Fatty acid biosynthesis in Haliscomenobacter hydrossis DSM 1100

Class: Lipid metabolism. Proteins placed by automatic annotation (unreviewed entries).

Member: beta-ketoacyl-[acyl-carrier-protein] synthase III (EC 2.3.1.180). Genes: fabH (Halhy_2518, F4KXM0), fabH (Halhy_6121, F4L2M5)
  malonyl-[ACP] + acetyl-CoA + H(+) = 3-oxobutanoyl-[ACP] + CO2 + CoA [RHEA:12080]
Member: 3-oxoacyl-[acyl-carrier-protein] reductase (EC 1.1.1.100). Genes: Halhy_4502 (F4KTC8)
  a (3R)-hydroxyacyl-[ACP] + NADP(+) = a 3-oxoacyl-[ACP] + NADPH + H(+) [RHEA:17397]
Member: beta-ketoacyl-[acyl-carrier-protein] synthase I (EC 2.3.1.41); beta-ketoacyl-[acyl-carrier-protein] synthase II (EC 2.3.1.179). Genes: Halhy_2560 (F4KYM7)
  a fatty acyl-[ACP] + malonyl-[ACP] + H(+) = a 3-oxoacyl-[ACP] + holo-[ACP] + CO2 [RHEA:22836]
  (9Z)-hexadecenoyl-[ACP] + malonyl-[ACP] + H(+) = 3-oxo-(11Z)-octadecenoyl-[ACP] + holo-[ACP] + CO2 [RHEA:55040]
Other members. Genes: Halhy_2516 (F4KXL8), acpP (Halhy_2559, F4KYM6)
